D-ribose degradation in Halioglobus maricola

Class: Carbohydrate metabolism. Proteins placed by automatic annotation (unreviewed entries).

Sub-pathway: D-ribose 5-phosphate from beta-D-ribopyranose
Step 2 of 2: ribokinase (EC 2.7.1.15). Genes: rbsK (EY643_14595, A0A5P9NMB7)
  D-ribose + ATP = D-ribose 5-phosphate + ADP + H(+) [RHEA:13697]
